Fructose and mannose metabolism in Enterobacter cloacae ERR2221114
Subsystem of AGORA2 Enterobacter cloacae ERR2221114, a genome-scale metabolic model of Enterobacter cloacae ERR2221114, version 2.01. It holds 15 reactions and 16 genes.

1. D-Fructose 1-Phosphate D-Glyceraldehyde-3-Phosphate-Lyase (FBA2), EC 4.1.2.13
   D-Fructose 1-phosphate <-> Dihydroxyacetone phosphate + D-Glyceraldehyde  (cytosol)
   Genes: ERR2221114.contigs.RAST.CDS.4487

2. Rhamnulose-1-phosphate aldolase (RMPA), EC 4.1.2.19
   L-Rhamnulose 1-phosphate <-> Dihydroxyacetone phosphate + (S)-lactaldehyde  (cytosol)
   Genes: ERR2221114.contigs.RAST.CDS.2910

3. Hexokinase (D-Mannose:ATP) (HEX4), EC 2.7.1.1, 2.7.1.7
   ATP + D-Mannose -> ADP + H+ + D-Mannose 6-phosphate  (cytosol)

4. Mannose-6-Phosphate Isomerase (MAN6PI), EC 5.3.1.8
   D-Mannose 6-phosphate <-> D-Fructose 6-phosphate  (cytosol)
   Genes: ERR2221114.contigs.RAST.CDS.1390 or ERR2221114.contigs.RAST.CDS.2448

5. mannitol-1-phosphate 5-dehydrogenase (M1PD), EC 1.1.1.17
   D-Mannitol 1-phosphate + NAD+ <-> D-Fructose 6-phosphate + H+ + NADH  (cytosol)
   Genes: ERR2221114.contigs.RAST.CDS.787

6. sorbitol-6-phosphate dehydrogenase (SBTPD), EC 1.1.1.140
   NAD+ + D-Sorbitol 6-phosphate <-> D-Fructose 6-phosphate + H+ + NADH  (cytosol)
   Genes: ERR2221114.contigs.RAST.CDS.324

7. Phosphomannomutase (PMANM), EC 5.4.2.8
   D-Mannose 1-phosphate <-> D-Mannose 6-phosphate  (cytosol)
   Genes: ERR2221114.contigs.RAST.CDS.1391 or ERR2221114.contigs.RAST.CDS.1399

8. Mannose-1-Phosphate Guanylyltransferase (GDP) (MAN1PT2), EC 2.7.7.22
   GDP + H+ + D-Mannose 1-phosphate -> GDP-alpha-D-mannose(2-) + phosphate  (cytosol)
   Genes: ERR2221114.contigs.RAST.CDS.1390 or ERR2221114.contigs.RAST.CDS.1398

9. GDP-D-Mannose Dehydratase (GMAND), EC 4.2.1.47
   GDP-alpha-D-mannose(2-) -> GDP-4-dehydro-6-deoxy-alpha-D-mannose(2-) + H2O  (cytosol)
   Genes: ERR2221114.contigs.RAST.CDS.1386

10. GDP-L-Fucose Synthase (GFUCS), EC 1.1.1.271
   GDP-4-dehydro-6-deoxy-alpha-D-mannose(2-) + H+ + NADPH -> GDP-L-fucose(2-) + NADP+  (cytosol)
   Genes: ERR2221114.contigs.RAST.CDS.1387

11. Alpha-galactosidase (EC 3.2.1.22) (MANA4)
   H2O + mannotriose (beta-1,4) <-> D-Galactose + Melibiose  (cytosol)
   Genes: ERR2221114.contigs.RAST.CDS.3393

12. L-rhamnose isomerase (RMI), EC 5.3.1.14
   L-Rhamnose <-> L-Rhamnulose  (cytosol)
   Genes: ERR2221114.contigs.RAST.CDS.2909

13. rhamnulokinase (RMK), EC 2.7.1.5
   ATP + L-Rhamnulose -> ADP + H+ + L-Rhamnulose 1-phosphate  (cytosol)
   Genes: ERR2221114.contigs.RAST.CDS.2908

14. xylose isomerase (XYLI2), EC 5.3.1.5
   D-glucose <-> D-Fructose  (cytosol)
   Genes: ERR2221114.contigs.RAST.CDS.756

15. Hexokinase (D-Fructose:ATP) (HEX7), EC 2.7.1.1, 2.7.1.4
   ATP + D-Fructose -> ADP + D-Fructose 6-phosphate + H+  (cytosol)
   Genes: ERR2221114.contigs.RAST.CDS.2084

Genes: ERR2221114.contigs.RAST.CDS.4487, ERR2221114.contigs.RAST.CDS.1387, ERR2221114.contigs.RAST.CDS.1386, ERR2221114.contigs.RAST.CDS.2084, ERR2221114.contigs.RAST.CDS.787, ERR2221114.contigs.RAST.CDS.1390, ERR2221114.contigs.RAST.CDS.1398, ERR2221114.contigs.RAST.CDS.2448, ERR2221114.contigs.RAST.CDS.3393, ERR2221114.contigs.RAST.CDS.1391, ERR2221114.contigs.RAST.CDS.1399, ERR2221114.contigs.RAST.CDS.2909, ERR2221114.contigs.RAST.CDS.2908, ERR2221114.contigs.RAST.CDS.2910, ERR2221114.contigs.RAST.CDS.324, ERR2221114.contigs.RAST.CDS.756